A KEGG organism pathway
Organism: Rathayibacter iranicus (Prokaryotes > Bacteria > Actinomycetota > Rathayibacter)
Genes are placed on KEGG's reference pathway by orthology. The organism may not use every step.

## Reaction sequence 1
Step 1: Acetyl-CoA <=> Acetyl phosphate. Acetyl-CoA + Orthophosphate <=> CoA + Acetyl phosphate (R00230, EC 2.3.1.8). Catalysed by phosphate acetyltransferase: C7V51_16080.
Step 2: Acetyl phosphate <=> Acetate. ATP + Acetate <=> ADP + Acetyl phosphate (R00315, EC 2.7.2.1). Catalysed by acetate kinase: C7V51_16085.

## Further reactions
- 2-Oxoglutarate + Taurine => L-Glutamate + Sulfoacetaldehyde. Taurine + 2-Oxoglutarate <=> Sulfoacetaldehyde + L-Glutamate (R01684, EC 2.6.1.55). Catalysed by taurine---2-oxoglutarate transaminase: C7V51_09970.
- Taurine => 5-L-Glutamyl-taurine. (5-L-Glutamyl)-peptide + Taurine <=> Peptide + 5-L-Glutamyl-taurine (R01687, EC 2.3.2.2). Catalysed by gamma-glutamyltranspeptidase / glutathione hydrolase: ggt (C7V51_11865).
- L-Alanine <=> Pyruvate. L-Alanine + NAD+ + H2O <=> Pyruvate + Ammonia + NADH + H+ (R00396, EC 1.4.1.1). Catalysed by alanine dehydrogenase: ald (C7V51_02185).

This pathway is Taurine and hypotaurine metabolism - Rathayibacter iranicus.
KEGG pathway ria00430
Class: Metabolism > Metabolism of other amino acids

## Modules complete in this genome
- Phosphate acetyltransferase-acetate kinase pathway, acetyl-CoA => acetate (M00579)
